Glycine, serine and threonine metabolism - Serpula lacrymans
KEGG pathway sla00260
Organism: Serpula lacrymans (Eukaryotes > Fungi > Basidiomycetes > Agaricomycetes)
The steps and any description are KEGG's general ones. This genome's genes are matched to them by orthology.
Only part of this genome's gene assignments is listed here.
Class: Metabolism > Amino acid metabolism

[Glycine cleavage system (module M00621, complete in this genome)]
(1) Glycine + Lipoylprotein <=> [Protein]-S8-aminomethyldihydrolipoyllysine + CO2 (R03425, EC 1.4.4.2). Catalysed by glycine cleavage system P protein (glycine dehydrogenase): SERLADRAFT_444616.
(2) [Protein]-S8-aminomethyldihydrolipoyllysine + Tetrahydrofolate <=> Dihydrolipoylprotein + 5,10-Methylenetetrahydrofolate + Ammonia (R04125, EC 2.1.2.10). Catalysed by glycine cleavage system T protein (aminomethyltransferase): SERLADRAFT_473565.
(3) Dihydrolipoylprotein => Lipoylprotein. Dihydrolipoylprotein + NAD+ <=> Lipoylprotein + NADH + H+ (R03815, EC 1.8.1.4). Catalysed by dihydrolipoyl dehydrogenase: SERLADRAFT_478491.
(4) From the substrate of step 2: Glycine + Tetrahydrofolate => Ammonia + 5,10-Methylenetetrahydrofolate. Glycine + Tetrahydrofolate + NAD+ <=> 5,10-Methylenetetrahydrofolate + Ammonia + CO2 + NADH + H+ (R01221, EC 1.4.1.27). Catalysed by glycine cleavage system P protein (glycine dehydrogenase): SERLADRAFT_444616; dihydrolipoyl dehydrogenase: SERLADRAFT_478491; glycine cleavage system T protein (aminomethyltransferase): SERLADRAFT_473565; glycine cleavage system H protein: SERLADRAFT_457336.

[Cysteine biosynthesis, homocysteine + serine => cysteine (module M00338, complete in this genome)]
(1) L-Serine + L-Homocysteine => L-Cystathionine. L-Serine + L-Homocysteine <=> L-Cystathionine + H2O (R01290, EC 4.2.1.22). Catalysed by cystathionine beta-synthase: SERLADRAFT_371828.
(2) L-Cystathionine <=> L-Cysteine. L-Cystathionine + H2O <=> L-Cysteine + Ammonia + 2-Oxobutanoate (R01001, EC 4.4.1.1). Catalysed by cystathionine gamma-lyase: SERLADRAFT_456245.

[Threonine biosynthesis, aspartate => homoserine => threonine (module M00018, partly present)]
(1) L-Aspartate => 4-Phospho-L-aspartate. ATP + L-Aspartate <=> ADP + 4-Phospho-L-aspartate (R00480, EC 2.7.2.4). Catalysed by aspartate kinase: SERLADRAFT_359350.
(2) 4-Phospho-L-aspartate => L-Aspartate 4-semialdehyde. Reaction R02291.
(3) L-Aspartate 4-semialdehyde <=> L-Homoserine. L-Homoserine + NAD+ <=> L-Aspartate 4-semialdehyde + NADH + H+ (R01773, EC 1.1.1.3). Catalysed by homoserine dehydrogenase: SERLADRAFT_458162. Alternatively: L-Homoserine + NADP+ <=> L-Aspartate 4-semialdehyde + NADPH + H+ (R01775, EC 1.1.1.3). Catalysed by homoserine dehydrogenase: SERLADRAFT_458162.
(4) L-Homoserine => O-Phospho-L-homoserine. ATP + L-Homoserine <=> ADP + O-Phospho-L-homoserine (R01771, EC 2.7.1.39). Catalysed by homoserine kinase: SERLADRAFT_359814.
(5) O-Phospho-L-homoserine => L-Threonine. O-Phospho-L-homoserine + H2O <=> L-Threonine + Orthophosphate (R01466, EC 4.2.3.1). Catalysed by threonine synthase: SERLADRAFT_414769.

[Serine biosynthesis, glycerate-3P => serine (module M00020, partly present)]
(1) 3-Phospho-D-glycerate <=> 3-Phosphonooxypyruvate. 3-Phospho-D-glycerate + NAD+ <=> 3-Phosphonooxypyruvate + NADH + H+ (R01513, EC 1.1.1.95). Catalysed by D-3-phosphoglycerate dehydrogenase / 2-oxoglutarate reductase: SERLADRAFT_434474.
(2) 3-Phosphonooxypyruvate <=> O-Phospho-L-serine. O-Phospho-L-serine + 2-Oxoglutarate <=> 3-Phosphonooxypyruvate + L-Glutamate (R04173, EC 2.6.1.52). Catalysed by phosphoserine aminotransferase: SERLADRAFT_475287.
(3) O-Phospho-L-serine => L-Serine. Reaction R00582.

[Further reactions]
  Glycine <=> L-Serine. 5,10-Methylenetetrahydrofolate + Glycine + H2O <=> Tetrahydrofolate + L-Serine (R00945, EC 2.1.2.1). Catalysed by glycine hydroxymethyltransferase: SERLADRAFT_456710.
  L-Serine => Pyruvate. L-Serine <=> Pyruvate + Ammonia (R00220, EC 4.3.1.17, 4.3.1.19). Catalysed by threonine dehydratase: SERLADRAFT_448285; L-serine/L-threonine ammonia-lyase: SERLADRAFT_433748, SERLADRAFT_458063.
  Betaine aldehyde => Betaine. Betaine aldehyde + NAD+ + H2O <=> Betaine + NADH + 2 H+ (R02565, EC 1.2.1.8). Catalysed by aldehyde dehydrogenase family 7 member A1: SERLADRAFT_464165.
  Betaine aldehyde => Betaine. Betaine aldehyde + NADP+ + H2O <=> Betaine + NADPH + 2 H+ (R02566, EC 1.2.1.8). Catalysed by aldehyde dehydrogenase family 7 member A1: SERLADRAFT_464165.
  L-Threonine <=> Glycine. L-Threonine <=> Glycine + Acetaldehyde (R00751, EC 4.1.2.48). Catalysed by threonine aldolase: SERLADRAFT_457285, SERLADRAFT_467018.
  Glycine => Glyoxylate. Glycine + H2O + Oxygen <=> Glyoxylate + Ammonia + Hydrogen peroxide (R00366, EC 1.4.3.3). Catalysed by D-amino-acid oxidase: SERLADRAFT_457084, SERLADRAFT_458189.
  Aminoacetone => Methylglyoxal. Aminoacetone + H2O + Oxygen <=> Methylglyoxal + Ammonia + Hydrogen peroxide (R02529, EC 1.4.3.21). Catalysed by primary-amine oxidase: SERLADRAFT_367597, SERLADRAFT_418714.
  Glycine <=> Glyoxylate. Glycine + 2-Oxoglutarate <=> Glyoxylate + L-Glutamate (R00372, EC 2.6.1.44). Catalysed by alanine-glyoxylate transaminase / serine-glyoxylate transaminase / serine-pyruvate transaminase: SERLADRAFT_394828.
  Glycine => 5-Aminolevulinate. Succinyl-CoA + Glycine <=> 5-Aminolevulinate + CoA + CO2 (R00830, EC 2.3.1.37). Catalysed by 5-aminolevulinate synthase: SERLADRAFT_435088.
  Glycine <=> L-Allothreonine. L-Allothreonine <=> Glycine + Acetaldehyde (R06171, EC 4.1.2.48). Catalysed by threonine aldolase: SERLADRAFT_457285, SERLADRAFT_467018.
  L-Allothreonine => L-2-Amino-3-oxobutanoic acid. L-Allothreonine + NADP+ <=> L-2-Amino-3-oxobutanoic acid + NADPH + H+ (R10851, EC 1.1.1.381). Catalysed by 3-hydroxy acid dehydrogenase / malonic semialdehyde reductase: SERLADRAFT_403833.
  L-Threonine => 2-Oxobutanoate. L-Threonine <=> 2-Oxobutanoate + Ammonia (R00996, EC 4.3.1.19). Catalysed by threonine dehydratase: SERLADRAFT_448285; L-serine/L-threonine ammonia-lyase: SERLADRAFT_433748, SERLADRAFT_458063.
  L-Serine <=> Hydroxypyruvate. L-Serine + Pyruvate <=> Hydroxypyruvate + L-Alanine (R00585, EC 2.6.1.51). Catalysed by alanine-glyoxylate transaminase / serine-glyoxylate transaminase / serine-pyruvate transaminase: SERLADRAFT_394828.
  L-Serine <=> Glycine. L-Serine + Glyoxylate <=> Hydroxypyruvate + Glycine (R00588, EC 2.6.1.45). Catalysed by alanine-glyoxylate transaminase / serine-glyoxylate transaminase / serine-pyruvate transaminase: SERLADRAFT_394828.
  D-Serine <=> Pyruvate. D-Serine <=> Pyruvate + Ammonia (R00221, EC 4.3.1.18). Catalysed by D-serine ammonia-lyase: SERLADRAFT_353974.
  L-Serine => L-Cysteine. L-Serine + Hydrogen sulfide <=> L-Cysteine + H2O (R00891, EC 4.2.1.22). Catalysed by cystathionine beta-synthase: SERLADRAFT_371828.
  L-Serine => Phosphatidylserine. CDP-diacylglycerol + L-Serine <=> CMP + Phosphatidylserine (R01800, EC 2.7.8.8). Catalysed by CDP-diacylglycerol---serine O-phosphatidyltransferase: SERLADRAFT_363143.
  L-Serine => L-Tryptophan. L-Serine + Indoleglycerol phosphate <=> L-Tryptophan + D-Glyceraldehyde 3-phosphate + H2O (R02722, EC 4.2.1.20). Catalysed by tryptophan synthase: SERLADRAFT_351505.
  D-Glycerate <=> Hydroxypyruvate. D-Glycerate + NAD+ <=> Hydroxypyruvate + NADH + H+ (R01388, EC 1.1.1.81). Catalysed by glyoxylate/hydroxypyruvate reductase: SERLADRAFT_456660.
  D-Glycerate <=> Hydroxypyruvate. D-Glycerate + NADP+ <=> Hydroxypyruvate + NADPH + H+ (R01392, EC 1.1.1.79, 1.1.1.81). Catalysed by glyoxylate/hydroxypyruvate reductase: SERLADRAFT_456660.
  D-Glycerate => 3-Phospho-D-glycerate. ATP + D-Glycerate <=> ADP + 3-Phospho-D-glycerate (R01514, EC 2.7.1.31). Catalysed by D-glycerate 3-kinase: SERLADRAFT_463124.
  2-Phospho-D-glycerate <=> 3-Phospho-D-glycerate (R01518, EC 5.4.2.12). Catalysed by 2,3-bisphosphoglycerate-independent phosphoglycerate mutase: SERLADRAFT_374653.

[Modules complete in this genome]
  Cysteine biosynthesis, homocysteine + serine => cysteine (M00338)
  Glycine cleavage system (M00621)
